One subsystem of AGORA2 Coprococcus comes ERR1022476, a genome-scale metabolic model of Coprococcus comes ERR1022476, version 2.01: 6 reactions and 7 genes.

1. Cytidine Deaminase, EC 3.5.4.5
   Cytidine + H2O + H+ -> Ammonium + Uridine  (cytosol)
   Genes: ERR1022476.contigs.RAST.CDS.268

2. Pyrimidine-Nucleoside Phosphorylase (Uracil), EC 2.4.2.2, 2.4.2.3
   phosphate + Uridine <-> alpha-D-Ribose 1-phosphate + uracil  (cytosol)
   Genes: ERR1022476.contigs.RAST.CDS.266 or ERR1022476.contigs.RAST.CDS.2906

3. DCMP Deaminase, EC 3.5.4.12
   dCMP + H2O + H+ <-> dUMP + Ammonium  (cytosol)
   Genes: ERR1022476.contigs.RAST.CDS.2800

4. Deoxycytidine Deaminase, EC 3.5.4.5
   Deoxycytidine + H2O + H+ -> Deoxyuridine + Ammonium  (cytosol)
   Genes: ERR1022476.contigs.RAST.CDS.268

5. DUTP Diphosphatase, EC 3.6.1.-, 3.6.1.23, 3.6.1.9
   dUTP + H2O -> dUMP + H+ + Diphosphate  (cytosol)
   Genes: ERR1022476.contigs.RAST.CDS.2478 or ERR1022476.contigs.RAST.CDS.1853

6. P1,P4-Bis(5-nucleosyl)-tetraphosphate nucleotidohydrolase, EC 3.6.1.17
   H2O + P1,P4-Bis(5-uridyl) tetraphosphate; UppppU <-> 2 H+ + UMP + UTP  (cytosol)
   Genes: ERR1022476.contigs.RAST.CDS.2837

Genes: ERR1022476.contigs.RAST.CDS.268, ERR1022476.contigs.RAST.CDS.2800, ERR1022476.contigs.RAST.CDS.2478, ERR1022476.contigs.RAST.CDS.1853, ERR1022476.contigs.RAST.CDS.266, ERR1022476.contigs.RAST.CDS.2906, ERR1022476.contigs.RAST.CDS.2837

Subsystem: Pyrimidine catabolism